Organism: Oryza australiensis

Inferred computationally, by protein orthology, from the curated rice pathway; names of forms and residue numbers follow that pathway's proteins.

Steps, following the curated links (steps without a link are placed after those that make their inputs):

1. cystathionine beta-lyase
Inputs: H2O + CYSTA
Outputs: L-homocysteine + NH3 + PYR
Takes place in: plastid stroma
Catalyst: aminotransferase (LOC_OS11G35040.1) [cytosol]
Where:
  CYSTA = cystathionine
  PYR = pyruvate
  aminotransferase (LOC_OS11G35040.1) = any of Homologues of aminotransferase / tyrosine transaminase, Homologues of cystathionine gamma-synthase (LOC_OS06G07960.1)
  Homologues of aminotransferase / tyrosine transaminase = any of AuLcomp14975_c0_seq1, AuLcomp90909_c0_seq1, AuLcomp90859_c0_seq1, AuLcomp90859_c0_seq3, AuLcomp90909_c0_seq2, AuLcomp15778_c0_seq1, AuLcomp15779_c0_seq1, AuLcomp5591_c0_seq1, AuLcomp90909_c0_seq3, AuLcomp5590_c0_seq1, AuLcomp90859_c0_seq2, AuLcomp14969_c0_seq1
  Homologues of cystathionine gamma-synthase (LOC_OS06G07960.1) = any of AuLcomp29029_c2_seq1, AuLcomp29015_c1_seq1
Next: step 2, step 3

2. 5-methyltetrahydropteroyltriglutamate--homocysteine S-methyltransferase
Inputs: LHCYS + 5-methyltetrahydropteroyltri-L-glutamate
Outputs: L-Met + tetrahydropteroyltri-L-glutamate
Takes place in: cytosol
Catalyst: AuLcomp1837_c0_seq1, 5-methyltetrahydropteroyltriglutamate-homocysteine S-methyltransferase activity (EC 2.1.1.14)
Where:
  LHCYS = L-homocysteine
  5-methyltetrahydropteroyltri-L-glutamate = 5-methyltetrahydropteroyltri-L-glutamic acid
  L-Met = L-methionine zwitterion
  tetrahydropteroyltri-L-glutamate = tetrahydropteroyltri-L-glutamic acid
Leads on, in another pathway, to: Methionine adenosyltransferase

3. S-methyl-L-methionine+L-homocysteine->L-methionine
Inputs: LHCYS + SMM
Outputs: L-Met
Takes place in: cytosol
Catalyst: Homologues of homocysteine S-methyltransferase protein (LOC_OS12G41390.1), S-adenosylmethionine-homocysteine S-methyltransferase activity (EC 2.1.1.10)
Where:
  SMM = S-methyl-L-methionine zwitterion
  Homologues of homocysteine S-methyltransferase protein (LOC_OS12G41390.1) = any of AuLcomp94661_c0_seq2, AuLcomp14316_c0_seq1, AuLcomp94712_c0_seq2, AuLcomp14315_c0_seq1
Follows, from another pathway: Methionine S-methyltransferase
Leads on, in another pathway, to: Methionine S-methyltransferase

4. homoserine kinase
Inputs: homoserine + ATP
Outputs: O-phospho-L-homoserine + ADP
Takes place in: plastid stroma
Catalyst: Homologues of GHMP kinases ATP-binding protein (LOC_OS02G58510.1) [cytosol], homoserine kinase activity (EC 2.7.1.39)
Where:
  homoserine = L-homoserine
  Homologues of GHMP kinases ATP-binding protein (LOC_OS02G58510.1) = any of AuLcomp65022_c0_seq1, AuLcomp64975_c0_seq1
Follows, from another pathway: homoserine dehydrogenase
Leads on, in another pathway, to: threonine synthase

5. homocysteine S-methyltransferase
Inputs: LHCYS + AdoMet
Outputs: AdoHcy + L-Met
Takes place in: cytosol
Catalyst: Homologues of homocysteine S-methyltransferase protein (LOC_OS12G41390.1)
Where:
  AdoMet = S-adenosyl-L-methionine zwitterion
  AdoHcy = S-adenosyl-L-homocysteine zwitterion

Genes (21): AuLcomp14315_c0_seq1, AuLcomp14316_c0_seq1, AuLcomp14969_c0_seq1, AuLcomp14975_c0_seq1, AuLcomp15778_c0_seq1, AuLcomp15779_c0_seq1, AuLcomp1837_c0_seq1, AuLcomp29015_c1_seq1, AuLcomp29029_c2_seq1, AuLcomp5590_c0_seq1, AuLcomp5591_c0_seq1, AuLcomp64975_c0_seq1, AuLcomp65022_c0_seq1, AuLcomp90859_c0_seq1, AuLcomp90859_c0_seq2, AuLcomp90859_c0_seq3, AuLcomp90909_c0_seq1, AuLcomp90909_c0_seq2, AuLcomp90909_c0_seq3, AuLcomp94661_c0_seq2, AuLcomp94712_c0_seq2

Pathway: Methionine biosynthesis II
Plant Reactome R-OAU-1119400; GO: L-methionine biosynthetic process (GO:0071265)

Parent pathway: Amino acid biosynthesis